Target: Syndig1
Organism: Mus musculus (translated from human by orthology)
Evidence: text mining, prediction, high-throughput screens or automatic expansion of pathway diagrams; not curated as such by hand
Identifier: A2ANU3
Protein name: Synapse differentiation-inducing gene protein 1

Text-mined or predicted regulation:
Transcription factors without a cited paper, each regulates transcription of Syndig1: Cebpa, Ctcf, Egr1, Esr1, Foxa1, Gata3, Hnf4a, Tal1, Tfap2c [PAZAR, DoRothEA confidence D]; Clock [ReMap, DoRothEA confidence D]; Prdm14 [PAZAR, ReMap, DoRothEA confidence B]; Stat1 [HOCOMOCO, PAZAR, DoRothEA confidence C]